α-linolenate biosynthesis I (plants and red algae)

Organism: Camellia sinensis
Source: TeaCyc enzyme list, placed on PMN pathways by enzyme name (computationally predicted pathway/genome database)

Steps:
1. a [glycerolipid]-linoleate + 2 reduced ferredoxin [iron-sulfur] cluster + dioxygen + 2 H+ => a [glycerolipid]-α-linolenate + 2 oxidized ferredoxin [iron-sulfur] cluster + 2 H2O (EC 1.14.19.35; RXN-9667)
   enzyme: linolenoyl-lipid 15-desaturase, encoded by CSS0026276, CSS0028998, CSS0035602, CSS0017454
2. a [glycerolipid]-linoleate + 2 ferrocytochrome b5 + dioxygen + 2 H+ => a [glycerolipid]-α-linolenate + 2 ferricytochrome b5 + 2 H2O (EC 1.14.19.25; RXN-16046)
   enzyme: linolenoyl-lipid 15-desaturase, encoded by CSS0026276, CSS0028998, CSS0035602, CSS0017454

Genes (4): CSS0026276, CSS0028998, CSS0035602, CSS0017454

Identifier: PWY-5997
Pathway class: α-Linolenate Biosynthesis
Linked pathways: a [glycerolipid]-α-linolenate -> arachidonate biosynthesis I (6-desaturase, lower eukaryotes)
Evidence in the reference record: computational

Summary (from the reference record of this pathway):
General Background α-linolenate (often refferred to as simply linolenate) is a polyunsaturated fatty acid (18:3) that is an important constituent of plant membranes. It is also known as an ω-3 fatty acid, referring to the position of the first double bond from the methyl end of the fatty acid. Seed oils are the richest sources of α-linolenate, especially those of rapeseed (canola), soybeans, walnuts, flaxseed (Linseed), perilla, chia and hemp. It is also common in the lipids that are found in thylakoid membranes in the green leaves of broadleaf plants, and in cyanobacteria and alga [PMID 4621688, 414660]. α-linolenate is an essential fatty acid for animals, and is considered an essential dietary requirement for all mammals. About This Pathway In all plant tissues, the major glycerolipids are first synthesized using only palmityl (16:0) and oleoyl (18:1) acyl groups, the products of the plastidic saturated fatty acid synthesis (see palmitate biosynthesis II (bacteria and plants), stearate biosynthesis II (plants) and oleate biosynthesis I (plants)). Subsequent desaturation of the fatty acids to the highly unsaturated forms typical of the membranes of plant cells is carried while they are already attached to lipids. Most of the oleoyl-[acp] is released from the [acp]-moiety and exported from the plastid to the endoplasmic reticulum (ER), and is converted to oleoyl-CoA in the process by the plastidic acyl-CoA synthetase. The oleoyl-CoA is incorporated into lipids, forming a 1,2-diacyl-sn-glycerol-3-phosphate, a diacylglycerol, and a phosphatidylcholine. Further desaturation of the oleoyl groups to linoleoyl groups in the ER occurrs while incorporated into lipids. The first step, which produces a lipid linoleoyl group, is catalyzed by the fatty acyl Δ15 desaturase (endoplasmic reticulum), encoded by the FAD2 gene. The second step, which produces a lipid α-linolenoyl group, is catalyzed by the FAD3-encoded fatty acyl Δ15 desaturase (endoplasmic reticulum). A smaller portion of the oleoyl-[acp] molecules can be incorporated into a 1,2-diacyl-sn-glycerol-3-phosphate and a diacylglycerol within the chloroplast. In this case, the desaturation to a lipid linoleoyl group occurs by a plastidic desaturase, which is encoded by the FAD6 gene, and further desaturation into a lipid α-linolenoyl group is catalyzed by two plastidic desaturases, encoded by the FAD7 and FAD8 genes [PMID 12232435, 11814526].
